# Carbon fixation in photosynthetic organisms - Paenibacillus tritici
KEGG pathway ptri00710
Organism: Paenibacillus tritici (Prokaryotes > Bacteria > Bacilli > Paenibacillus)
Genes are placed on KEGG's reference pathway by orthology. The organism may not use every step.
Class: Metabolism > Energy metabolism

CAM (Crassulacean acid metabolism), dark (module M00168, complete in this genome):
1. Phosphoenolpyruvate + CO2 => Oxaloacetate. Orthophosphate + Oxaloacetate <=> H2O + Phosphoenolpyruvate + CO2 (R00345, EC 4.1.1.31). Catalysed by phosphoenolpyruvate carboxylase: ppc (KDC22_29330).
2. Oxaloacetate => (S)-Malate. (S)-Malate + NAD+ <=> Oxaloacetate + NADH + H+ (R00342, EC 1.1.1.37). Catalysed by malate dehydrogenase: mdh (KDC22_10025).

Reductive pentose phosphate cycle (Calvin cycle) (module M00165, partly present):
1. CO2 + D-Ribulose 1,5-bisphosphate => 3-Phospho-D-glycerate. Reaction R00024. No gene is listed for this step.
2. 3-Phospho-D-glycerate => 3-Phospho-D-glyceroyl phosphate. ATP + 3-Phospho-D-glycerate <=> ADP + 3-Phospho-D-glyceroyl phosphate (R01512, EC 2.7.2.3). Catalysed by phosphoglycerate kinase: KDC22_00905.
3. 3-Phospho-D-glyceroyl phosphate => D-Glyceraldehyde 3-phosphate. D-Glyceraldehyde 3-phosphate + Orthophosphate + NAD+ <=> 3-Phospho-D-glyceroyl phosphate + NADH + H+ (R01061, EC 1.2.1.12). Catalysed by glyceraldehyde 3-phosphate dehydrogenase (phosphorylating): gap (KDC22_00900).
4. D-Glyceraldehyde 3-phosphate <=> Glycerone phosphate (R01015, EC 5.3.1.1). Catalysed by triosephosphate isomerase (TIM): tpiA (KDC22_00910).
5. D-Glyceraldehyde 3-phosphate + Glycerone phosphate => D-Fructose 1,6-bisphosphate. D-Fructose 1,6-bisphosphate <=> Glycerone phosphate + D-Glyceraldehyde 3-phosphate (R01068, EC 4.1.2.13). Catalysed by fructose-bisphosphate aldolase, class I: KDC22_10305; fructose-bisphosphate aldolase, class II: fba (KDC22_00595), KDC22_28485.
6. D-Fructose 1,6-bisphosphate => D-Fructose 6-phosphate. D-Fructose 1,6-bisphosphate + H2O <=> D-Fructose 6-phosphate + Orthophosphate (R00762, EC 3.1.3.11). Catalysed by fructose-1,6-bisphosphatase II: glpX (KDC22_05380).
7. D-Fructose 6-phosphate + D-Glyceraldehyde 3-phosphate <=> D-Erythrose 4-phosphate + D-Xylulose 5-phosphate (R01067, EC 2.2.1.1). Catalysed by transketolase: tkt (KDC22_06140).
8. D-Erythrose 4-phosphate + Glycerone phosphate => Sedoheptulose 1,7-bisphosphate. Sedoheptulose 1,7-bisphosphate <=> Glycerone phosphate + D-Erythrose 4-phosphate (R01829, EC 4.1.2.13). Catalysed by fructose-bisphosphate aldolase, class I: KDC22_10305; fructose-bisphosphate aldolase, class II: fba, KDC22_28485.
9. From the product of step 7: D-Erythrose 4-phosphate + D-Fructose 6-phosphate => Sedoheptulose 7-phosphate + D-Glyceraldehyde 3-phosphate. Sedoheptulose 7-phosphate + D-Glyceraldehyde 3-phosphate <=> D-Erythrose 4-phosphate + D-Fructose 6-phosphate (R08575, EC 2.2.1.2). Catalysed by transaldolase: fsa (KDC22_13960).
10. From the product of step 8: Sedoheptulose 1,7-bisphosphate => Sedoheptulose 7-phosphate. Reaction R01845. No gene is listed for this step.
11. Sedoheptulose 7-phosphate + D-Glyceraldehyde 3-phosphate <=> D-Ribose 5-phosphate + D-Xylulose 5-phosphate (R01641, EC 2.2.1.1). Catalysed by transketolase: tkt.
12. D-Ribose 5-phosphate <=> D-Ribulose 5-phosphate (R01056, EC 5.3.1.6). Catalysed by ribose 5-phosphate isomerase A: rpiA (KDC22_13985).
13. From the product of step 11: D-Xylulose 5-phosphate => D-Ribulose 5-phosphate. D-Ribulose 5-phosphate <=> D-Xylulose 5-phosphate (R01529, EC 5.1.3.1). Catalysed by ribulose-phosphate 3-epimerase: KDC22_13700.
14. D-Ribulose 5-phosphate => D-Ribulose 1,5-bisphosphate. Reaction R01523. No gene is listed for this step.

Modules complete in this genome:
CAM (Crassulacean acid metabolism), dark (M00168)
